A KEGG organism pathway
Organism: Leptotrichia shahii (Prokaryotes > Bacteria > Fusobacteriota > Leptotrichia)
Genes are placed on KEGG's reference pathway by orthology. The organism may not use every step.

[Reaction sequence 1]
(1) L-Glutamine => Carbamoyl phosphate. 2 ATP + L-Glutamine + HCO3- + H2O <=> 2 ADP + Orthophosphate + L-Glutamate + Carbamoyl phosphate (R00575, EC 6.3.5.5). Catalysed by carbamoyl-phosphate synthase large subunit: carB (JCM16776_1209); carbamoyl-phosphate synthase small subunit: JCM16776_1210.
(2) Carbamoyl phosphate => N-Carbamoyl-L-aspartate. Carbamoyl phosphate + L-Aspartate <=> Orthophosphate + N-Carbamoyl-L-aspartate (R01397, EC 2.1.3.2). Catalysed by aspartate carbamoyltransferase catalytic subunit: JCM16776_0694; aspartate carbamoyltransferase regulatory subunit: JCM16776_0695.
(3) N-Carbamoyl-L-aspartate <=> (S)-Dihydroorotate. (S)-Dihydroorotate + H2O <=> N-Carbamoyl-L-aspartate (R01993, EC 3.5.2.3). Catalysed by dihydroorotase: JCM16776_0776.
(4) (S)-Dihydroorotate <=> Orotate. (S)-Dihydroorotate + Fumarate <=> Orotate + Succinate (R01867, EC 1.3.98.1). Catalysed by dihydroorotate dehydrogenase (fumarate): JCM16776_0398.
(5) Orotate + 5-Phospho-alpha-D-ribose 1-diphosphate <=> Orotidine 5'-phosphate. Orotidine 5'-phosphate + Diphosphate <=> Orotate + 5-Phospho-alpha-D-ribose 1-diphosphate (R01870, EC 2.4.2.10). Catalysed by orotate phosphoribosyltransferase: JCM16776_0777.
(6) Orotidine 5'-phosphate => UMP. Orotidine 5'-phosphate <=> UMP + CO2 (R00965, EC 4.1.1.23). Catalysed by orotidine-5'-phosphate decarboxylase: JCM16776_0697.

[Reaction sequence 2 (genes listed for only part of it)]
(1) UMP <=> UDP. ATP + UMP <=> ADP + UDP (R00158, EC 2.7.4.22). Catalysed by uridylate kinase: JCM16776_0541.
(2) UDP <=> UTP. Reaction R00156. No gene is listed for this step.
(3) UTP => CTP. ATP + UTP + Ammonia <=> ADP + Orthophosphate + CTP (R00571, EC 6.3.4.2). Catalysed by CTP synthase: JCM16776_1754. Alternatively: ATP + UTP + L-Glutamine + H2O <=> ADP + Orthophosphate + CTP + L-Glutamate (R00573, EC 6.3.4.2). Catalysed by CTP synthase: JCM16776_1754.
(4) CTP <=> CDP. Reaction R00570. No gene is listed for this step.

[Reaction sequence 3 (genes listed for only part of it)]
(1) UDP => dUDP. dUDP + Thioredoxin disulfide + H2O <=> Thioredoxin + UDP (R02018, EC 1.17.4.1). Catalysed by ribonucleoside-diphosphate reductase alpha chain: JCM16776_0954; ribonucleoside-diphosphate reductase beta chain: JCM16776_0958.
(2) dUDP <=> dUTP. Reaction R02331. No gene is listed for this step.
(3) dUTP => dUMP. Reaction R02100. No gene is listed for this step.
(4) dUMP => dTMP. dUMP + 5,10-Methylenetetrahydrofolate <=> Dihydrofolate + dTMP (R02101, EC 2.1.1.45). Catalysed by thymidylate synthase: JCM16776_0650.
(5) dTMP => dTDP. ATP + dTMP <=> ADP + dTDP (R02094, EC 2.7.4.9). Catalysed by dTMP kinase: JCM16776_0526.
(6) dTDP <=> dTTP. Reaction R02093. No gene is listed for this step.

[Further reactions]
  3-Oxopropanoate => 3-Hydroxypropanoate. 3-Hydroxypropanoate + NADP+ <=> 3-Oxopropanoate + NADPH + H+ (R09289, EC 1.1.1.-). Catalysed by 3-hydroxy acid dehydrogenase / malonic semialdehyde reductase: JCM16776_0918.
  Uracil => UMP. UMP + Diphosphate <=> Uracil + 5-Phospho-alpha-D-ribose 1-diphosphate (R00966, EC 2.4.2.9). Catalysed by uracil phosphoribosyltransferase: upp (JCM16776_1864).
  UMP => Uridine. UMP + H2O <=> Uridine + Orthophosphate (R00963, EC 3.1.3.5). Catalysed by 5'-nucleotidase / UDP-sugar diphosphatase: JCM16776_0183.
  Uridine => UMP. ATP + Uridine <=> ADP + UMP (R00964, EC 2.7.1.48). Catalysed by uridine kinase: JCM16776_0913.
  Uridine => UMP. UTP + Uridine <=> UDP + UMP (R00967). Catalysed by uridine kinase: JCM16776_0913.
  Uridine => UMP. GTP + Uridine <=> GDP + UMP (R00968, EC 2.7.1.48). Catalysed by uridine kinase: JCM16776_0913.
  Uridine => UMP. ITP + Uridine <=> IDP + UMP (R00970). Catalysed by uridine kinase: JCM16776_0913.
  Uridine <=> Uracil. Uridine + Orthophosphate <=> Uracil + alpha-D-Ribose 1-phosphate (R01876, EC 2.4.2.2). Catalysed by pyrimidine-nucleoside phosphorylase: JCM16776_1388.
  Uridine => UMP. dGTP + Uridine <=> dGDP + UMP (R01880). Catalysed by uridine kinase: JCM16776_0913.
  Uridine => UMP. dTTP + Uridine <=> dTDP + UMP (R02097). Catalysed by uridine kinase: JCM16776_0913.
  Uridine => UMP. dCTP + Uridine <=> dCDP + UMP (R02327). Catalysed by uridine kinase: JCM16776_0913.
  Uridine => UMP. dUTP + Uridine <=> dUDP + UMP (R02332). Catalysed by uridine kinase: JCM16776_0913.
  dUMP => dUDP. ATP + dUMP <=> ADP + dUDP (R02098, EC 2.7.4.9). Catalysed by dTMP kinase: JCM16776_0526.
  dUMP => Deoxyuridine. dUMP + H2O <=> Deoxyuridine + Orthophosphate (R02102, EC 3.1.3.5). Catalysed by 5'-nucleotidase / UDP-sugar diphosphatase: JCM16776_0183.
  Deoxyuridine => dUMP. ATP + Deoxyuridine <=> ADP + dUMP (R02099, EC 2.7.1.21). Catalysed by thymidine kinase: JCM16776_1098.
  Deoxyuridine <=> Uracil. Deoxyuridine + Orthophosphate <=> Uracil + 2-Deoxy-D-ribose 1-phosphate (R02484, EC 2.4.2.2). Catalysed by pyrimidine-nucleoside phosphorylase: JCM16776_1388.
  dTMP => Thymidine. dTMP + H2O <=> Thymidine + Orthophosphate (R01569, EC 3.1.3.5). Catalysed by 5'-nucleotidase / UDP-sugar diphosphatase: JCM16776_0183.
  Thymidine => dTMP. ATP + Thymidine <=> ADP + dTMP (R01567, EC 2.7.1.21). Catalysed by thymidine kinase: JCM16776_1098.
  Thymidine <=> Thymine + 2-Deoxy-D-ribose 1-phosphate. Thymidine + Orthophosphate <=> Thymine + 2-Deoxy-D-ribose 1-phosphate (R01570, EC 2.4.2.2). Catalysed by pyrimidine-nucleoside phosphorylase: JCM16776_1388.
  UTP => dUTP. UTP + Formate <=> dUTP + CO2 + H2O (R11635, EC 1.1.98.6). Catalysed by ribonucleoside-triphosphate reductase (formate): JCM16776_1758.
  Cytosine <=> Cytidine. Cytidine + Orthophosphate <=> Cytosine + alpha-D-Ribose 1-phosphate (R02296, EC 2.4.2.2). Catalysed by pyrimidine-nucleoside phosphorylase: JCM16776_1388.
  Cytidine => CMP. ATP + Cytidine <=> ADP + CMP (R00513, EC 2.7.1.48). Catalysed by uridine kinase: JCM16776_0913.
  CMP => Cytidine. CMP + H2O <=> Cytidine + Orthophosphate (R00511, EC 3.1.3.5). Catalysed by 5'-nucleotidase / UDP-sugar diphosphatase: JCM16776_0183.
  Cytidine => CMP. UTP + Cytidine <=> UDP + CMP (R00516). Catalysed by uridine kinase: JCM16776_0913.
  CMP <=> CDP. ATP + CMP <=> ADP + CDP (R00512, EC 2.7.4.25). Catalysed by CMP/dCMP kinase: JCM16776_0663.
  CDP => dCDP. dCDP + Thioredoxin disulfide + H2O <=> Thioredoxin + CDP (R02024, EC 1.17.4.1). Catalysed by ribonucleoside-diphosphate reductase alpha chain: JCM16776_0954; ribonucleoside-diphosphate reductase beta chain: JCM16776_0958.
  dCMP => dUMP. dCMP + H2O <=> dUMP + Ammonia (R01663, EC 3.5.4.12). Catalysed by dCMP deaminase: JCM16776_1277.
  dCMP => Deoxycytidine. dCMP + H2O <=> Deoxycytidine + Orthophosphate (R01664, EC 3.1.3.5). Catalysed by 5'-nucleotidase / UDP-sugar diphosphatase: JCM16776_0183.
  dCMP <=> dCDP. ATP + dCMP <=> ADP + dCDP (R01665, EC 2.7.4.25). Catalysed by CMP/dCMP kinase: JCM16776_0663.
  Deoxycytidine => Deoxyuridine. Deoxycytidine + H2O <=> Deoxyuridine + Ammonia (R02485, EC 3.5.4.5). Catalysed by cytidine deaminase: JCM16776_1258.
  Cytidine => CMP. GTP + Cytidine <=> GDP + CMP (R00517, EC 2.7.1.48). Catalysed by uridine kinase: JCM16776_0913.
  Cytidine => CMP. dATP + Cytidine <=> dADP + CMP (R01548). Catalysed by uridine kinase: JCM16776_0913.
  Cytidine => Uridine. Cytidine + H2O <=> Uridine + Ammonia (R01878, EC 3.5.4.5). Catalysed by cytidine deaminase: JCM16776_1258.
  Cytidine => CMP. dGTP + Cytidine <=> dGDP + CMP (R02091). Catalysed by uridine kinase: JCM16776_0913.
  Cytidine => CMP. dCTP + Cytidine <=> dCDP + CMP (R02371). Catalysed by uridine kinase: JCM16776_0913.
  Cytidine => CMP. dUTP + Cytidine <=> dUDP + CMP (R02372). Catalysed by uridine kinase: JCM16776_0913.
  CTP => dCTP. CTP + Formate <=> dCTP + CO2 + H2O (R11636, EC 1.1.98.6). Catalysed by ribonucleoside-triphosphate reductase (formate): JCM16776_1758.
  2',3'-Cyclic UMP => 3'-UMP. 2',3'-Cyclic UMP + H2O <=> 3'-UMP (R03538, EC 3.1.4.16). Catalysed by 2',3'-cyclic-nucleotide 2'-phosphodiesterase / 3'-nucleotidase: JCM16776_0185; 2',3'-cyclic-nucleotide 2'-phosphodiesterase: JCM16776_0661.
  3'-UMP => Uridine. 3'-UMP + H2O <=> Uridine + Orthophosphate (R01877, EC 3.1.3.6). Catalysed by 2',3'-cyclic-nucleotide 2'-phosphodiesterase / 3'-nucleotidase: JCM16776_0185.
  2',3'-Cyclic CMP => 3'-CMP. 2',3'-Cyclic CMP + H2O <=> 3'-CMP (R03929, EC 3.1.4.16). Catalysed by 2',3'-cyclic-nucleotide 2'-phosphodiesterase / 3'-nucleotidase: JCM16776_0185; 2',3'-cyclic-nucleotide 2'-phosphodiesterase: JCM16776_0661.
  3'-CMP => Cytidine. 3'-CMP + H2O <=> Cytidine + Orthophosphate (R02370, EC 3.1.3.6). Catalysed by 2',3'-cyclic-nucleotide 2'-phosphodiesterase / 3'-nucleotidase: JCM16776_0185.

Name of this pathway: Pyrimidine metabolism - Leptotrichia shahii
KEGG pathway lsz00240
Class: Metabolism > Nucleotide metabolism

[Modules complete in this genome]
  De novo pyrimidine biosynthesis, glutamine (+ PRPP) => UMP (M00051)
